Organism: Lotus japonicus
Source: MapMan bin assignment (MapMan store resource 543)

Genes assigned to this bin (1):
- lotjagi1g1v0628300

MapMan bin: External stimuli response > symbiont > arbuscule branching > GRAS transcription factor (RAM1)
Identifier: 26.10.2.1
Parent bin: External stimuli response > symbiont > arbuscule branching
